# Aflatoxin biosynthesis - Cryptococcus tetragattii
KEGG pathway cteg00254
Organism: Cryptococcus tetragattii (Eukaryotes > Fungi > Basidiomycetes > Tremellomycetes)
The steps and any description are KEGG's general ones. This genome's genes are matched to them by orthology.
Class: Metabolism > Biosynthesis of other secondary metabolites

Reactions:
* Acetyl-CoA => Malonyl-CoA. ATP + Acetyl-CoA + HCO3- <=> ADP + Orthophosphate + Malonyl-CoA (R00742, EC 6.4.1.2). Catalysed by acetyl-CoA carboxylase / biotin carboxylase 1: I308_103789 (91990645).
